Organism: Cordyceps fumosorosea ARSEF 2679. Proteins placed by automatic annotation (unreviewed entries).

Other members. Genes: ISF_09531 (A0A162JPG8)

Pathway: IMP biosynthesis via salvage pathway (purine metabolism) in Cordyceps fumosorosea ARSEF 2679.
